Urate degradation in Apostasia shenzhenica

Class: Purine metabolism. Proteins placed by automatic annotation (unreviewed entries).

Sub-pathway: (S)-allantoin from urate
Step 1 of 3: factor independent urate hydroxylase (EC 1.7.3.3). Genes: AXF42_Ash003466 (A0A2I0BG75)
  urate + O2 + H2O = 5-hydroxyisourate + H2O2 [RHEA:21368]
